Glutathione metabolism in Marinobacter guineae

Class: Sulfur metabolism. Proteins placed by automatic annotation (unreviewed entries).

Member: glutathione gamma-glutamate hydrolase (EC 3.4.19.13); gamma-glutamyltransferase (EC 2.3.2.2). Genes: ggt (CLH62_17665, A0A2G1VB25)
  an S-substituted glutathione + H2O = an S-substituted L-cysteinylglycine + L-glutamate [RHEA:59468]
  an N-terminal (5-L-glutamyl)-[peptide] + an alpha-amino acid = 5-L-glutamyl amino acid + an N-terminal L-alpha-aminoacyl-[peptide] [RHEA:23904]
  glutathione + H2O = L-cysteinylglycine + L-glutamate [RHEA:28807]
